# Nucleocytoplasmic transport - Lytechinus variegatus (green sea urchin)
KEGG pathway lvg03013
Organism: Lytechinus variegatus (green sea urchin) (Eukaryotes > Animals > other Deuterostomes > Echinoderms)
Projected from a reference pathway through KEGG orthologs, so not all of it need apply to this organism.
Class: Genetic Information Processing > Translation

The exchange of molecules between the nucleus and cytoplasm is mediated through nuclear pore complexes (NPCs) embedded in the nuclear envelope. The NPC is composed of highly conserved, distinct structural modules: the inner pore ring, the cytoplasmic and nuclear rings as well as the cytoplasmic filaments and the nuclear basket. Nuclear transport receptors (e.g. importins and exportins) mediate translocation of cargos through the NPC. Cargo proteins harbouring a nuclear export signal (NES) bind to exportins and Ran-GTP to form an export complex in the nucleoplasm. Nuclear export of bulk mRNA is provided by the non-karyopherin transport proteins TAP-p15 in a Ran-GTP-independent manner. Several EJC factors are known to function in mRNA export.

Genes
  121426788: aladin-like [K14320]
  121426918: LOW QUALITY PROTEIN: aladin-like [K14320]
  121418305: nucleoporin NUP42-like isoform X1 [K14321]
  121419760: nucleoporin NUP42-like [K14321]
  gle1 (121408877): nucleoporin GLE1-like [K18723]
  121427690: ATP-dependent RNA helicase DDX19A-like [K18655; EC 5.6.2.7]
  121430720: mRNA export factor-like [K14298]
  nup98 (121413603): nuclear pore complex protein Nup98-Nup96-like isoform X1 [K14297]
  nup88 (121408891): nuclear pore complex protein Nup88-like [K14318]
  rangap1 (121422321): ran GTPase-activating protein 1-like [K14319]
  121422932: SUMO-conjugating enzyme UBC9-B-like [K10577]
  121415061: small ubiquitin-related modifier 3-like isoform X1 [K12160]
  121417008: nuclear pore complex protein Nup160-like [K14303]
  121422442: nuclear pore complex protein Nup85-like [K14304]
  121410423: protein SEC13 homolog [K14004]
  121424875: nuclear pore complex protein Nup107-like isoform X1 [K14301]
  nup133 (121419138): LOW QUALITY PROTEIN: nuclear pore complex protein Nup133-like [K14300]
  121407685: nucleoporin SEH1-like [K14299]
  121407890: LOW QUALITY PROTEIN: nucleoporin SEH1-like [K14299]
  nup43 (121427765): nucleoporin Nup43-like [K14305]
  nup37 (121406067): nucleoporin Nup37-like [K14302]
  ahctf1 (121428198): protein ELYS-like isoform X1 [K25129]
  121417094: nuclear pore glycoprotein p62-like isoform X1 [K14306]
  121417107: nuclear pore glycoprotein p62-like isoform X1 [K14306]
  nup58 (121407877): nucleoporin p58/p45-like isoform X1 [K14307]
  121410841: nuclear pore complex protein Nup54-like [K14308]
  121411085: nuclear pore complex protein Nup54-like [K14308]
  nup205 (121406152): nuclear pore complex protein Nup205-like [K14310]
  nup188 (121428550): nucleoporin NUP188-like isoform X1 [K14311]
  121423687: nuclear pore complex protein Nup155-like [K14312]
  nup93 (121408278): nuclear pore complex protein Nup93-like [K14309]
  121416676: LOW QUALITY PROTEIN: nucleoporin NUP35-like [K14313]
  121417505: nucleoporin NUP35-like [K14313]
  ndc1 (121424099): nucleoporin NDC1-like [K14315]
  121418951: nuclear pore membrane glycoprotein 210-like isoform X1 [K14314]
  tmem33 (121407369): transmembrane protein 33-like [K20724]
  tpr (121431125): nucleoprotein TPR-like isoform X1 [K09291]
  121421317: nuclear pore complex protein Nup50-like [K14295]
  nup153 (121430680): nuclear pore complex protein Nup153-like [K14296]
  121413492: importin subunit alpha-1-like [K15043]
  121413552: importin subunit alpha-1-like [K15043]
  121429708: importin subunit alpha-3-like [K23583]
  121413801: importin subunit alpha-7-like [K15042]
  121414067: importin subunit alpha-7-like [K15042]
  kpnb1 (121428759): importin subunit beta-1-like [K14293]
  121423470: transportin-1-like isoform X1 [K18752]
  tnpo3 (121406344): transportin-3-like [K15436]
  ipo4 (121408023): importin-4-like [K20221]
  121429384: importin-5-like [K20222]
  121421697: LOW QUALITY PROTEIN: importin-7-like [K20223]
  121421759: importin-7-like [K20223]
  ipo9 (121410567): importin-9-like [K20224]
  121415683: importin-11-like [K25201]
  121415810: importin-11-like [K25201]
  ipo13 (121423702): importin-13-like isoform X1 [K25202]
  121415737: snurportin-1-like [K13151]
  121415857: snurportin-1-like [K13151]
  xpo1 (121418322): exportin-1-like [K14290]
  cse1l (121430671): exportin-2-like [K18423]
  xpot (121411805): exportin-T-like [K14288]
  121413651: exportin-4-like [K25203]
  121413697: LOW QUALITY PROTEIN: exportin-4-like [K25203]
  xpo5 (121419116): exportin-5-like isoform X1 [K14289]
  xpo6 (121422532): exportin-6-like [K25204]
  xpo7 (121425441): exportin-7-like [K18460]
  ran (121408550): GTP-binding nuclear protein Ran-like [K07936]
  121413087: elongation factor 1-alpha [K03231]
  121427206: elongation factor 1-alpha-like [K03231]
  121431035: elongation factor 1-alpha 2-like [K03231]
  121431114: elongation factor 1-alpha 2-like [K03231]
  121415047: phosphorylated adapter RNA export protein-like [K14291]
  ncbp1 (121415549): nuclear cap-binding protein subunit 1-like isoform X1 [K12882]
  ncbp2 (121429622): nuclear cap-binding protein subunit 2-like [K12883]
  121419034: 60S ribosomal export protein NMD3-like [K07562]
  121420632: 60S ribosomal export protein NMD3-like [K07562]
  121416016: RNA-binding protein 8A-like [K12876]
  121416112: RNA-binding protein 8A-like [K12876]
  121413264: protein mago nashi homolog [K12877]
  121413270: protein mago nashi homolog [K12877]
  eif4a3 (121418295): eukaryotic initiation factor 4A-III [K13025; EC 5.6.2.7]
  121414259: histone deacetylase complex subunit SAP18-like [K14324]
  121422424: RNA-binding protein with serine-rich domain 1-like [K14325]
  pnn (121419293): LOW QUALITY PROTEIN: pinin-like [K13114]
  121423226: THO complex subunit 4-like [K12881]
  121415678: regulator of nonsense transcripts 1-like [K14326; EC 5.6.2.5, 5.6.2.3]
  121415803: regulator of nonsense transcripts 1-like [K14326; EC 5.6.2.5, 5.6.2.3]
  upf2 (121411856): regulator of nonsense transcripts 2-like [K14327]
  121419375: nuclear RNA export factor 1-like [K14284]
  121413863: NTF2-related export protein 2-like [K14285]
  121428570: spliceosome RNA helicase Ddx39b [K12812; EC 5.6.2.7]
  pym1 (121426372): partner of Y14 and mago-like [K14294]
  thoc1 (121430657): THO complex subunit 1-like [K12878]
  121410510: THO complex subunit 2-like [K12879]
  121410538: THO complex subunit 2-like [K12879]
  thoc5 (121408723): THO complex subunit 5 homolog [K13174]
  thoc6 (121408773): THO complex subunit 6 homolog [K13175]
  121410709: THO complex subunit 7 homolog isoform X1 [K13176]
  121425536: THO complex subunit 3-like [K12880]
  121425573: THO complex subunit 3-like [K12880]
